L-isoleucine biosynthesis in Paenibacillus monticola

Class: Amino-acid biosynthesis. Proteins placed by automatic annotation (unreviewed entries).

Sub-pathway: 2-oxobutanoate from L-threonine
Step 1 of 1: threonine ammonia-lyase (EC 4.3.1.19). Genes: ilvA (GJB61_30965, A0A7X2L598)
  L-threonine = 2-oxobutanoate + NH4(+) [RHEA:22108]

Sub-pathway: 2-oxobutanoate from pyruvate
Step 1 of 3: (R)-citramalate synthase (EC 2.3.3.21). Genes: GJB61_07180 (A0A7X2L172)
  pyruvate + acetyl-CoA + H2O = (3R)-citramalate + CoA + H(+) [RHEA:19045]

Sub-pathway: L-isoleucine from 2-oxobutanoate
Step 1 of 4: acetolactate synthase (EC 2.2.1.6). Genes: ilvB (GJB61_02815, A0A7X2H1P1), ilvN (GJB61_02820, A0A7X2H1P7), ilvB (GJB61_04130, A0A7X2L0K5)
  2 pyruvate + H(+) = (2S)-2-acetolactate + CO2 [RHEA:25249]
Step 2 of 4: ketol-acid reductoisomerase (NADP(+)) (EC 1.1.1.86); ketol-acid reductoisomerase [NAD(P)(+)] (EC 1.1.1.383). Genes: ilvC (GJB61_02825, A0A7X2H3A4)
  (2R)-2,3-dihydroxy-3-methylbutanoate + NADP(+) = (2S)-2-acetolactate + NADPH + H(+) [RHEA:22068]
  (2R,3R)-2,3-dihydroxy-3-methylpentanoate + NADP(+) = (S)-2-ethyl-2-hydroxy-3-oxobutanoate + NADPH + H(+) [RHEA:13493]
Step 3 of 4: dihydroxy-acid dehydratase (EC 4.2.1.9). Genes: ilvD (GJB61_23530, A0A7X2H9G7)
  (2R)-2,3-dihydroxy-3-methylbutanoate = 3-methyl-2-oxobutanoate + H2O [RHEA:24809]
  (2R,3R)-2,3-dihydroxy-3-methylpentanoate = (S)-3-methyl-2-oxopentanoate + H2O [RHEA:27694]
Step 3 of 4: dihydroxy-acid dehydratase (EC 4.2.1.9). Genes: ilvD (GJB61_00145, A0A7X2H117)
  (2R,3R)-2,3-dihydroxy-3-methylpentanoate = (S)-3-methyl-2-oxopentanoate + H2O [RHEA:27694]
  (2R)-2,3-dihydroxy-3-methylbutanoate = 3-methyl-2-oxobutanoate + H2O [RHEA:24809]
Step 4 of 4: branched-chain-amino-acid transaminase (EC 2.6.1.42). Genes: ilvE (GJB61_25100, A0A7X2HA69)
  L-isoleucine + 2-oxoglutarate = (S)-3-methyl-2-oxopentanoate + L-glutamate [RHEA:24801]
  L-valine + 2-oxoglutarate = 3-methyl-2-oxobutanoate + L-glutamate [RHEA:24813]
  L-leucine + 2-oxoglutarate = 4-methyl-2-oxopentanoate + L-glutamate [RHEA:18321]
